AGORA2 Bacteroides coprosuis DSM 18011: Vitamin B2 metabolism
Organism: Bacteroides coprosuis DSM 18011
12 reactions and 11 genes.

1. 3,4-Dihydroxy-2-butanone-4-phosphate synthase (DB4PS), EC 4.1.99.12
   D-ribulose 5-phosphate(2-) => 3,4-dihydroxy-2-butanone 4-phosphate + Formate + H+  (cytosol)
   Genes: BCOP_RS03270 and BCOP_RS03270

2. riboflavin synthase (RBFSa), EC 2.5.1.9
   4-(1-D-Ribitylamino)-5-aminouracil + 3,4-dihydroxy-2-butanone 4-phosphate => 6,7-Dimethyl-8-(1-D-ribityl)lumazine + 2 H2O + phosphate  (cytosol)
   Genes: BCOP_RS04910

3. riboflavin synthase (RBFSb), EC 2.5.1.9
   2 6,7-Dimethyl-8-(1-D-ribityl)lumazine => 4-(1-D-Ribitylamino)-5-aminouracil + Riboflavin  (cytosol)
   Genes: BCOP_RS05990

4. Riboflavin Kinase (RBFK), EC 2.7.1.26
   ATP + Riboflavin => ADP + FMN + H+  (cytosol)
   Genes: BCOP_RS02455 and BCOP_RS02455

5. FMN Adenylyltransferase (FMNAT), EC 2.7.7.2
   ATP + FMN + H+ => FAD + Diphosphate  (cytosol)
   Genes: BCOP_RS02455 and BCOP_RS02455

6. Ferroxidase (FERO), EC 1.16.3.1
   4 Fe2+ + 4 H+ + O2 => 4 Fe3+ + 2 H2O  (cytosol)
   Genes: BCOP_RS09880

7. GTP cyclohydrolase II (GTPCII), EC 3.5.4.25
   GTP + 3 H2O => 2,5-Diamino-6-hydroxy-4-(5-phosphoribosylamino)-pyrimidine + Formate + 2 H+ + Diphosphate  (cytosol)
   Genes: BCOP_RS03270

8. diaminohydroxyphosphoribosylaminopyrimidine deaminase (DHPPDA), EC 3.5.4.26
   2,5-Diamino-6-hydroxy-4-(5-phosphoribosylamino)-pyrimidine + H2O + H+ => 5-Amino-6-(5-phosphoribosylamino)uracil + Ammonium  (cytosol)
   Genes: BCOP_RS03085 and BCOP_RS03085

9. 5-amino-6-(5-phosphoribosylamino)uracil reductase (APRAUR), EC 1.1.1.193
   5-Amino-6-(5-phosphoribosylamino)uracil + H+ + NADPH => 5-Amino-6-(5-phosphoribitylamino)uracil + NADP+  (cytosol)
   Genes: BCOP_RS03085

10. pyrimidine phosphatase (PMDPHT), EC 3.1.3.-
   5-Amino-6-(5-phosphoribitylamino)uracil + H2O => 4-(1-D-Ribitylamino)-5-aminouracil + phosphate  (cytosol)

11. GTP diphosphokinase (GTPDPK), EC 2.7.6.5
   ATP + GTP => AMP + Guanosine 3-diphosphate 5-triphosphate + H+  (cytosol)
   Genes: BCOP_RS06110 or BCOP_RS03600

12. 5-Nucleotidase (dTMP) (NTD5_a), EC 3.1.3.35, 3.1.3.5, 3.1.3.89
   H2O + NMN => phosphate + N-Ribosylnicotinamide  (cytosol)
   Genes: BCOP_RS03225 or BCOP_RS03220 or BCOP_RS06085

Genes: BCOP_RS03085, BCOP_RS03270, BCOP_RS09880, BCOP_RS02455, BCOP_RS06110, BCOP_RS03600, BCOP_RS03225, BCOP_RS03220, BCOP_RS06085, BCOP_RS04910, BCOP_RS05990